Organism: Streptomyces violaceusniger Tu 4113. Proteins placed by automatic annotation (unreviewed entries).

Sub-pathway: L-homocysteine from S-adenosyl-L-homocysteine
Step 1 of 1: adenosylhomocysteinase (EC 3.13.2.1). Genes: ahcY (Strvi_8408, G2PAJ8)
  S-adenosyl-L-homocysteine + H2O = L-homocysteine + adenosine [RHEA:21708]

Pathway: L-homocysteine biosynthesis (amino-acid biosynthesis) in Streptomyces violaceusniger Tu 4113.
